Organism: Stakelama tenebrarum. Proteins placed by automatic annotation (unreviewed entries).

Sub-pathway: malonyl-CoA from acetyl-CoA
Step 1 of 1: biotin carboxylase (EC 6.3.4.14). Genes: accC (G5C33_16475, A0A6G6Y8F3)
  N(6)-biotinyl-L-lysyl-[protein] + hydrogencarbonate + ATP = N(6)-carboxybiotinyl-L-lysyl-[protein] + ADP + phosphate + H(+) [RHEA:13501]
Step 1 of 1: acetyl-CoA carboxytransferase (EC 2.1.3.15). Genes: accD (G5C33_11445, A0A6G6Y5Z2), accA (G5C33_15310, A0A6G6Y849)
  N(6)-carboxybiotinyl-L-lysyl-[protein] + acetyl-CoA = N(6)-biotinyl-L-lysyl-[protein] + malonyl-CoA [RHEA:54728]

Pathway: malonyl-CoA biosynthesis (lipid metabolism) in Stakelama tenebrarum.
